Glycolysis in Periconia macrospinosa

Class: Carbohydrate degradation. Proteins placed by automatic annotation (unreviewed entries).

Sub-pathway: D-glyceraldehyde 3-phosphate and glycerone phosphate from D-glucose
Step 1 of 4: hexokinase (EC 2.7.1.1); glucokinase (EC 2.7.1.2). Genes: DM02DRAFT_730960 (A0A2V1DI61)
  D-glucose + ATP = D-glucose 6-phosphate + ADP + H(+) [RHEA:17825]
  a D-hexose + ATP = a D-hexose 6-phosphate + ADP + H(+) [RHEA:22740]
  D-fructose + ATP = D-fructose 6-phosphate + ADP + H(+) [RHEA:16125]
Step 1 of 4: hexokinase (EC 2.7.1.1). Genes: DM02DRAFT_618439 (A0A2V1DC00)
  a D-hexose + ATP = a D-hexose 6-phosphate + ADP + H(+) [RHEA:22740]
  D-fructose + ATP = D-fructose 6-phosphate + ADP + H(+) [RHEA:16125]
Step 2 of 4: glucose-6-phosphate isomerase (EC 5.3.1.9). Genes: pgi (DM02DRAFT_611388, A0A2V1E5M1)
  alpha-D-glucose 6-phosphate = beta-D-fructose 6-phosphate [RHEA:11816]
Step 3 of 4: 6-phosphofructokinase (EC 2.7.1.11). Genes: DM02DRAFT_662173 (A0A2V1D5G3), DM02DRAFT_512701 (A0A2V1EB49)
  beta-D-fructose 6-phosphate + ATP = beta-D-fructose 1,6-bisphosphate + ADP + H(+) [RHEA:16109]
Step 4 of 4: fructose-bisphosphate aldolase (EC 4.1.2.13). Genes: DM02DRAFT_676526 (A0A2V1D773), DM02DRAFT_94602 (A0A2V1DFW3), DM02DRAFT_589643 (A0A2V1DVV3), DM02DRAFT_724974 (A0A2V1E510)
  beta-D-fructose 1,6-bisphosphate = D-glyceraldehyde 3-phosphate + dihydroxyacetone phosphate [RHEA:14729]

Sub-pathway: D-glyceraldehyde 3-phosphate from glycerone phosphate
Step 1 of 1: triose-phosphate isomerase (EC 5.3.1.1). Genes: DM02DRAFT_727864 (A0A2V1DVW4), DM02DRAFT_515051 (A0A2V1EAC0)
  D-glyceraldehyde 3-phosphate = dihydroxyacetone phosphate [RHEA:18585]

Sub-pathway: pyruvate from D-glyceraldehyde 3-phosphate
Step 1 of 5: glyceraldehyde-3-phosphate dehydrogenase (phosphorylating) (EC 1.2.1.12); glyceraldehyde-3-phosphate dehydrogenase (NAD(P)(+)) (phosphorylating) (EC 1.2.1.59). Genes: DM02DRAFT_642898 (A0A2V1DNC5)
  D-glyceraldehyde 3-phosphate + phosphate + NAD(+) = (2R)-3-phospho-glyceroyl phosphate + NADH + H(+) [RHEA:10300]
Step 3 of 5: phosphoglycerate mutase (2,3-diphosphoglycerate-dependent) (EC 5.4.2.11); phosphoglycerate mutase (2,3-diphosphoglycerate-independent) (EC 5.4.2.12). Genes: DM02DRAFT_616360 (A0A2V1DIF5)
  (2R)-2-phosphoglycerate = (2R)-3-phosphoglycerate [RHEA:15901]
Step 4 of 5: phosphopyruvate hydratase (EC 4.2.1.11). Genes: DM02DRAFT_626654 (A0A2V1E0D5)
  (2R)-2-phosphoglycerate = phosphoenolpyruvate + H2O [RHEA:10164]
Step 5 of 5: pyruvate kinase (EC 2.7.1.40). Genes: DM02DRAFT_716883 (A0A2V1DYC9)
  pyruvate + ATP = phosphoenolpyruvate + ADP + H(+) [RHEA:18157]

Not placed at a step:
Other members. Genes: DM02DRAFT_348517 (A0A2V1DTJ9), DM02DRAFT_559676 (A0A2V1DWU3), DM02DRAFT_610511 (A0A2V1E663)
